# Ethylene Glycol Degradation (PW355715)

Organism: Edwardsiella tarda ATCC 23685
Category: Metabolic
Propagated by homology from PW002093

## Description
Ethylene glycol, or 1,2-ethanediol, is used to produce substances such as plastics, solvents, surfactants, explosives and cosmetics. Many of these are discarded into waste treatment and landfills. Both aerobic and anaerobic microorganisms can degrade ethylene glycol. While ethylene glycol cannot be used as a carbon source by wild-type E.coli, it can be utilized by isolated mutant strains. These strains contain two regulatory mutations: a mutation that increases propanediol oxidoreductase levels which functions to metabolize propanediol, and increased activity of Glycolaldehyde dehydrogenase to produce glycolate from glycolaldehyde.

## Compounds and other labels in the diagram
Alcohol; Ethylene glycol; Glycolaldehyde; Glycolic acid; Hydrogen Ion; NAD; NADH; Water